Organism: Ostreococcus tauri. Proteins placed by automatic annotation (unreviewed entries).

Sub-pathway: malonyl-CoA from acetyl-CoA
Step 1 of 1: biotin carboxylase (EC 6.3.4.14); acetyl-CoA carboxylase (EC 6.4.1.2). Genes: OT_ostta10g03450 (A0A090M9U4), OT_ostta01g03280 (A0A090N2R3)
  N(6)-biotinyl-L-lysyl-[protein] + hydrogencarbonate + ATP = N(6)-carboxybiotinyl-L-lysyl-[protein] + ADP + phosphate + H(+) [RHEA:13501]
  hydrogencarbonate + acetyl-CoA + ATP = malonyl-CoA + ADP + phosphate + H(+) [RHEA:11308]

Pathway: malonyl-CoA biosynthesis (lipid metabolism) in Ostreococcus tauri.
